Organism: Lactobacillus equicursoris DSM 19284 = JCM 14600 = CIP 110162. Proteins placed by automatic annotation (unreviewed entries).

Sub-pathway: IMP from hypoxanthine
Step 1 of 1: hypoxanthine phosphoribosyltransferase (EC 2.4.2.8). Genes: FC20_GL000495 (K0NYN6)
  IMP + diphosphate = hypoxanthine + 5-phospho-alpha-D-ribose 1-diphosphate [RHEA:17973]
  GMP + diphosphate = guanine + 5-phospho-alpha-D-ribose 1-diphosphate [RHEA:25424]

Pathway: IMP biosynthesis via salvage pathway (purine metabolism) in Lactobacillus equicursoris DSM 19284 = JCM 14600 = CIP 110162.
